Phosphatidylglycerol biosynthesis in Enterococcus pallens ATCC BAA-351

Class: Phospholipid metabolism. Proteins placed by automatic annotation (unreviewed entries).

Sub-pathway: phosphatidylglycerol from CDP-diacylglycerol
Step 1 of 2: CDP-diacylglycerol--glycerol-3-phosphate 1-phosphatidyltransferase (EC 2.7.8.5). Genes: UAU_01286 (R2T500)
  a CDP-1,2-diacyl-sn-glycerol + sn-glycerol 3-phosphate = a 1,2-diacyl-sn-glycero-3-phospho-(1'-sn-glycero-3'-phosphate) + CMP + H(+) [RHEA:12593]
